Pathway: Cytosolic DNA-sensing pathway - Sceloporus undulatus (fence lizard)
KEGG pathway sund04623
Organism: Sceloporus undulatus (fence lizard) (Eukaryotes > Animals > Reptiles > Squamata)
The steps and any description are KEGG's general ones. This genome's genes are matched to them by orthology.
Class: Organismal Systems > Immune system

Specific families of pattern recognition receptors are responsible for detecting foreign DNA from invading microbes or host cells and generating innate immune responses. DAI is the first identified sensor of cytosolic DNA which activates the IRF and NF-{kappa}B transcription factors, leading to production of type I interferon and other cytokines. The second type of cytoplasmic DNA sensor is AIM2. Upon sensing DNA, AIM2 triggers the assembly of the inflammasome, culminating in interleukin maturation. In addition to these receptors, there is a mechanism to sense foreign DNA, with the host RNA polymerase III converting the DNA into RNA for recognition by the RNA sensor RIG-I. These pathways provide various means to alert the cell.

Interactions and regulation (reference wiring, genes placed by orthology)
Key: -> activation, -| inhibition, => induced expression, =| repressed expression, --- binding, -+- dissociation, ..> indirect effect, -/- lost interaction, ... state change.
DNASE2B/DNASE2 -| DNA (indirect effect)
DNA -> CGAS/121916199 [CGAS]; 121922406 [DDX41]
DNA -> RIGI (indirect effect)
121922406 [DDX41] -> STING1
CGAS/121916199 [CGAS] => Cyclic GMP-AMP
Cyclic GMP-AMP -> STING1 (binding/association)
RIGI -> MAVS
MAVS -> NFKB1/RELA (indirect effect)
MAVS --- STING1
NFKB1/RELA => IL6
TREX1 -| DNA (indirect effect)
SAMHD1 -| DNA (indirect effect)
ADAR -| DNA (indirect effect)
the complex of ZDHHC1/121934730 [ZDHHC1_11] + STING1 -> TBK1; IKBKE
IKBKE --- IRF7; IRF3
IRF3 => 121923586 [IFNA] group (121923586 [IFNA], 121924215 [IFNA], 121920523 [IFNA], 121920524 [IFNA], 121920526 [IFNA], 121920528 [IFNA], 121920529 [IFNA])
IRF7 => 121923586 [IFNA] group
TBK1 --- IRF3; IRF7
RIPK3 -> 121914776 [MLKL]
RIPK1 -> IKBKG/CHUK/IKBKB (phosphorylation)
IKBKG/CHUK/IKBKB phosphorylates NFKBIB/NFKBIA
NFKBIB/NFKBIA -+- NFKB1/RELA
NFKB1/RELA => 121916772 [CCL4]; 121916773 [CCL5]/121916905 [CCL5]
121916819 [CASP1] -> IL1B; 121934420 [IL18]
CASP3/CASP7/121934729 [CASP7] -> GSDME

Genes
POLR3A (121926702): DNA-directed RNA polymerase III subunit RPC1 isoform X1 [K03018; EC 2.7.7.6]
POLR3B (121930773): DNA-directed RNA polymerase III subunit RPC2 isoform X1 [K03021; EC 2.7.7.6]
POLR3C (121915313): DNA-directed RNA polymerase III subunit RPC3 [K03023]
POLR3D (121935173): DNA-directed RNA polymerase III subunit RPC4 [K03026]
POLR3E (121914341): DNA-directed RNA polymerase III subunit RPC5 isoform X1 [K14721]
POLR1C (121918868): LOW QUALITY PROTEIN: DNA-directed RNA polymerases I and III subunit RPAC1 [K03027]
POLR3K (121914477): DNA-directed RNA polymerase III subunit RPC10 [K03019]
121937374: DNA-directed RNA polymerases I and III subunit RPAC2-like isoform X1 [K03020]
POLR3H (121931973): DNA-directed RNA polymerase III subunit RPC8 [K03022]
POLR3GL (121916037): DNA-directed RNA polymerase III subunit RPC7-like [K03024]
POLR2E (121916705): LOW QUALITY PROTEIN: DNA-directed RNA polymerases I, II, and III subunit RPABC1 [K03013]
POLR2F (121930320): DNA-directed RNA polymerases I, II, and III subunit RPABC2 [K03014]
POLR2H (121926503): DNA-directed RNA polymerases I, II, and III subunit RPABC3 [K03016]
POLR2K (121930027): DNA-directed RNA polymerases I, II, and III subunit RPABC4 [K03009]
121934267: DNA-directed RNA polymerases I, II, and III subunit RPABC5-like [K03007]
POLR2L (121930152): DNA-directed RNA polymerases I, II, and III subunit RPABC5 [K03007]
RIGI (121923815): antiviral innate immune response receptor RIG-I isoform X1 [K12646; EC 5.6.2.6]
MAVS (121930466): mitochondrial antiviral-signaling protein isoform X1 [K12648]
NFKB1 (121931415): nuclear factor NF-kappa-B p105 subunit isoform X1 [K02580]
RELA (121915610): transcription factor p65 isoform X1 [K04735]
IL6 (121935009): interleukin-6 isoform X1 [K05405]
G3BP1 (121922374): ras GTPase-activating protein-binding protein 1 isoform X1 [K17265; EC 5.6.2.5, 5.6.2.3]
121916199: cyclic GMP-AMP synthase-like [K17834; EC 2.7.7.86]
CGAS (121919775): cyclic GMP-AMP synthase [K17834; EC 2.7.7.86]
STING1 (121928901): stimulator of interferon genes protein [K12654]
121934730: palmitoyltransferase ZDHHC11-like isoform X1 [K20027; EC 2.3.1.225]
ZDHHC1 (121914231): palmitoyltransferase ZDHHC1 [K20027; EC 2.3.1.225]
121922406: probable ATP-dependent RNA helicase DDX41 [K13116; EC 5.6.2.7]
TBK1 (121931127): serine/threonine-protein kinase TBK1 isoform X1 [K05410; EC 2.7.11.10]
IKBKE (121928472): inhibitor of nuclear factor kappa-B kinase subunit epsilon isoform X1 [K07211; EC 2.7.11.10]
IRF3 (121932898): interferon regulatory factor 3 isoform X1 [K05411]
IRF7 (121920016): interferon regulatory factor 7 isoform X1 [K09447]
121923586: interferon beta-like [K05414]
121924215: interferon beta-like [K05414]
121920523: interferon alpha-13-like [K05414]
121920524: interferon alpha-13-like [K05414]
121920526: interferon beta-like [K05414]
121920528: interferon beta-like [K05414]
121920529: interferon alpha-11-like [K05414]
RIPK1 (121929823): receptor-interacting serine/threonine-protein kinase 1 isoform X1 [K02861; EC 2.7.11.1]
RIPK3 (121932626): receptor-interacting serine/threonine-protein kinase 3 isoform X1 [K08847; EC 2.7.11.1]
IKBKG (121922695): NF-kappa-B essential modulator [K07210]
CHUK (121925441): inhibitor of nuclear factor kappa-B kinase subunit alpha isoform X1 [K04467; EC 2.7.11.10]
IKBKB (121933447): inhibitor of nuclear factor kappa-B kinase subunit beta [K07209; EC 2.7.11.10]
NFKBIB (121915161): NF-kappa-B inhibitor beta [K02581]
NFKBIA (121919325): NF-kappa-B inhibitor alpha [K04734]
121916772: C-C motif chemokine 4-like [K12964]
121916773: C-C motif chemokine 5-like [K12499]
121916905: C-C motif chemokine 5-like [K12499]
121935506: apoptosis-associated speck-like protein containing a CARD [K12799]
121916819: caspase-1-like [K01370; EC 3.4.22.36]
121914776: mixed lineage kinase domain-like protein [K08849; EC 2.7.11.1]
CASP3 (121930895): caspase-3 [K02187; EC 3.4.22.56]
121934729: caspase 7 [K04397; EC 3.4.22.60]
CASP7 (121925218): caspase-7 isoform X1 [K04397; EC 3.4.22.60]
GSDME (121935148): gasdermin-E [K22146]
IL1B (121932679): interleukin-1 beta [K04519]
121934420: interleukin-18-like [K05482]
ADAR (121915309): LOW QUALITY PROTEIN: double-stranded RNA-specific adenosine deaminase [K12968; EC 3.5.4.37]
SAMHD1 (121928424): deoxynucleoside triphosphate triphosphohydrolase SAMHD1 [K22544; EC 3.1.5.-]
TREX1 (121920344): three-prime repair exonuclease 1 [K10790; EC 3.1.11.2]
DNASE2B (121929999): deoxyribonuclease-2-beta [K01158; EC 3.1.22.1]
DNASE2 (121920659): deoxyribonuclease-2-alpha isoform X1 [K01158; EC 3.1.22.1]

Compounds on the reference map, across all species
DNA; Cyclic GMP-AMP

Related pathways
Ubiquitin mediated proteolysis; Apoptosis; Necroptosis; NOD-like receptor signaling pathway; RIG-I-like receptor signaling pathway
